Type II diabetes mellitus - Odobenus rosmarus divergens (Pacific walrus)
KEGG pathway oro04930
Organism: Odobenus rosmarus divergens (Pacific walrus) (Eukaryotes > Animals > Mammals > Carnivora)
The steps and any description are KEGG's general ones. This genome's genes are matched to them by orthology.
Class: Human Diseases > Endocrine and metabolic disease

Insulin resistance is strongly associated with type II diabetes. "Diabetogenic" factors including FFA, TNFalpha and cellular stress induce insulin resistance through inhibition of IRS1 functions. Serine/threonine phosphorylation, interaction with SOCS, regulation of the expression, modification of the cellular localization, and degradation represent the molecular mechanisms stimulated by them. Various kinases (ERK, JNK, IKKbeta, PKCzeta, PKCtheta and mTOR) are involved in this process. The development of type II diabetes requires impaired beta-cell function. Chronic hyperglycemia has been shown to induce multiple defects in beta-cells. Hyperglycemia has been proposed to lead to large amounts of reactive oxygen species (ROS) in beta-cells, with subsequent damage to cellular components including PDX-1. Loss of PDX-1, a critical regulator of insulin promoter activity, has also been proposed as an important mechanism leading to beta-cell dysfunction. Although there is little doubt as to the importance of genetic factors in type II diabetes, genetic analysis is difficult due to complex interaction among multiple susceptibility genes and between genetic and environmental factors. Genetic studies have therefore given very diverse results. Kir6.2 and IRS are two of the candidate genes. It is known that Kir6.2 and IRS play central roles in insulin secretion and insulin signal transmission, respectively.

[Interactions and regulation (reference wiring, genes placed by orthology)]
ADIPOQ acts indirectly on SLC2A4.
INS activates INSR.
INSR activates IRS1 and IRS1 group (IRS1, IRS2, IRS4, 101378833 [IRS3]).
INSR acts indirectly on MAPK1/MAPK3.
IRS1 group activates PIK3CA group (PIK3CA, PIK3CB, PIK3CD, PIK3R1, PIK3R2, PIK3R3).
PIK3CA group acts indirectly on SLC2A4, MTOR and PRKCZ.
PRKCZ inhibits IRS1 group by phosphorylation.
MTOR inhibits IRS1 group by phosphorylation.
IRS1 activates PIK3CA group.
MAPK1/MAPK3 acts indirectly on IRS1 group.
TNF acts indirectly on IKBKB, MAPK10/MAPK8/MAPK9 and MTOR.
MAPK10/MAPK8/MAPK9 inhibits IRS1 group by phosphorylation.
MAPK10/MAPK8/MAPK9 is linked to Fatty acid (relation type not given).
IKBKB inhibits IRS1 group by phosphorylation.
IKBKB is linked to Fatty acid (relation type not given).
SOCS1 group (SOCS1, SOCS2, SOCS3, SOCS4) inhibits IRS1 group and INSR.
PRKCE/PRKCD inhibits IRS1 group by phosphorylation.
PRKCE/PRKCD is linked to D-Glucose (relation type not given).
PDX1 induces expression of INS.
ABCC8 is linked to ATP (relation type not given).
ABCC8 acts indirectly on CACNA1A group (CACNA1A, CACNA1C, CACNA1D, CACNA1E, CACNA1G, 105758129 [CACNA1B]).
CACNA1A group is linked to INS via Calcium cation.
KCNJ11 is linked to ATP and Potassium cation (relation type not given).
KCNJ11 acts indirectly on CACNA1A group.
MAFA induces expression of INS.
SLC2A2 is linked to D-Glucose (relation type not given).
HK1 group (HK1, HKDC1, HK3, HK2, GCK) is linked to D-Glucose (relation type not given).
HK1 group acts indirectly on PKM/PKLR.
PKM/PKLR is linked to Pyruvate (relation type not given).

[Genes]
PRKCE (101362539): protein kinase C epsilon type [K18050; EC 2.7.11.13]
INSR (101363371): insulin receptor isoform X1 [K04527; EC 2.7.10.1]
MTOR (101363844): LOW QUALITY PROTEIN: serine/threonine-protein kinase mTOR [K07203; EC 2.7.11.1]
PKLR (101364399): pyruvate kinase PKLR [K12406; EC 2.7.1.40]
SOCS3 (101364487): suppressor of cytokine signaling 3 [K04696]
CACNA1E (101364776): voltage-dependent R-type calcium channel subunit alpha-1E [K04852]
CACNA1C (101365624): voltage-dependent L-type calcium channel subunit alpha-1C isoform X1 [K04850]
ABCC8 (101366537): ATP-binding cassette sub-family C member 8 isoform X2 [K05032]
KCNJ11 (101366830): ATP-sensitive inward rectifier potassium channel 11 [K05004]
SLC2A2 (101367009): solute carrier family 2, facilitated glucose transporter member 2 isoform X1 [K07593]
MAPK10 (101367488): mitogen-activated protein kinase 10 isoform X1 [K04440; EC 2.7.11.24]
IRS1 (101367978): insulin receptor substrate 1 [K16172]
TNF (101368209): tumor necrosis factor [K03156]
PIK3R1 (101370100): phosphatidylinositol 3-kinase regulatory subunit alpha isoform X1 [K02649]
PIK3CA (101370689): phosphatidylinositol 4,5-bisphosphate 3-kinase catalytic subunit alpha isoform [K00922; EC 2.7.1.153]
IRS4 (101371781): LOW QUALITY PROTEIN: insulin receptor substrate 4 [K17446]
PIK3R2 (101371800): phosphatidylinositol 3-kinase regulatory subunit beta [K02649]
MAPK1 (101372573): mitogen-activated protein kinase 1 isoform X1 [K04371; EC 2.7.11.24]
CACNA1G (101372746): voltage-dependent T-type calcium channel subunit alpha-1G isoform X1 [K04854]
SLC2A4 (101373530): solute carrier family 2, facilitated glucose transporter member 4 [K07191]
SOCS2 (101373719): LOW QUALITY PROTEIN: suppressor of cytokine signaling 2 [K04695]
HK1 (101373969): hexokinase-1 isoform X2 [K00844; EC 2.7.1.1]
MAPK8 (101374143): mitogen-activated protein kinase 8 isoform X3 [K04440; EC 2.7.11.24]
HKDC1 (101374267): putative hexokinase HKDC1 [K00844; EC 2.7.1.1]
PIK3R3 (101374787): phosphatidylinositol 3-kinase regulatory subunit gamma [K02649]
IKBKB (101375346): inhibitor of nuclear factor kappa-B kinase subunit beta isoform X1 [K07209; EC 2.7.11.10]
MAPK9 (101376185): mitogen-activated protein kinase 9 isoform X2 [K04440; EC 2.7.11.24]
SOCS1 (101376722): suppressor of cytokine signaling 1 [K04694]
ADIPOQ (101377069): adiponectin isoform X1 [K07296]
CACNA1A (101378448): voltage-dependent P/Q-type calcium channel subunit alpha-1A isoform X1 [K04344]
101378833: insulin receptor substrate 3 [K17445]
PRKCZ (101380706): protein kinase C zeta type [K18952; EC 2.7.11.13]
IRS2 (101381397): insulin receptor substrate 2 [K07187]
PDX1 (101382101): pancreas/duodenum homeobox protein 1 [K07594]
PKM (101382111): pyruvate kinase PKM isoform X2 [K00873; EC 2.7.1.40]
MAPK3 (101382213): mitogen-activated protein kinase 3 isoform X1 [K04371; EC 2.7.11.24]
HK3 (101383196): hexokinase-3 [K00844; EC 2.7.1.1]
GCK (101383256): glucokinase [K12407; EC 2.7.1.2]
CACNA1D (101383514): voltage-dependent L-type calcium channel subunit alpha-1D isoform X1 [K04851]
INS (101383590): insulin [K04526]
MAFA (101383866): transcription factor MafA [K07595]
SOCS4 (101383881): suppressor of cytokine signaling 4 [K04697]
HK2 (101384043): hexokinase-2 [K00844; EC 2.7.1.1]
PIK3CB (101385241): phosphatidylinositol 4,5-bisphosphate 3-kinase catalytic subunit beta isoform isoform X1 [K00922; EC 2.7.1.153]
PIK3CD (101385267): phosphatidylinositol 4,5-bisphosphate 3-kinase catalytic subunit delta isoform [K00922; EC 2.7.1.153]
PRKCD (101385728): protein kinase C delta type isoform X2 [K06068; EC 2.7.11.13]
105758129: voltage-dependent N-type calcium channel subunit alpha-1B-like [K04849]

[Compounds on the reference map, across all species]
ATP; Pyruvate; D-Glucose; Calcium cation; Fatty acid; Potassium cation

[Diseases]
Type 2 diabetes mellitus (H00409)

[Related pathways]
Apoptosis; Insulin signaling pathway; Adipocytokine signaling pathway; Maturity onset diabetes of the young
